# Lysosome - Treponema medium
KEGG pathway tmed04142
Organism: Treponema medium (Prokaryotes > Bacteria > Spirochaetota > Treponema)
The steps and any description are KEGG's general ones. This genome's genes are matched to them by orthology.
Class: Cellular Processes > Transport and catabolism

[Genes]
* DWB79_05745: alpha-L-fucosidase [K01206; EC 3.2.1.51]
* DWB79_05800: beta-N-acetylhexosaminidase [K12373; EC 3.2.1.52]
* DWB79_09675: hypothetical protein [K01186; EC 3.2.1.18]
